Organism: Baudoinia panamericana UAMH 10762. Proteins placed by automatic annotation (unreviewed entries).

Sub-pathway: phosphatidylglycerol from CDP-diacylglycerol
Step 1 of 2: CDP-diacylglycerol--glycerol-3-phosphate 1-phosphatidyltransferase (EC 2.7.8.5). Genes: BAUCODRAFT_574670 (M2MJL7)
  a CDP-1,2-diacyl-sn-glycerol + sn-glycerol 3-phosphate = a 1,2-diacyl-sn-glycero-3-phospho-(1'-sn-glycero-3'-phosphate) + CMP + H(+) [RHEA:12593]

Pathway: phosphatidylglycerol biosynthesis (phospholipid metabolism) in Baudoinia panamericana UAMH 10762.
